A KEGG organism pathway
Organism: Terriglobus saanensis (Prokaryotes > Bacteria > Acidobacteriota > Terriglobus)
Projected from a reference pathway through KEGG orthologs, so not all of it need apply to this organism.

Reaction sequence 1 (genes listed for only part of it)
(1) Malonyl-[acyl-carrier protein] => Malonyl-[acp] methyl ester. Reaction R09543. No gene is listed for this step.
(2) Malonyl-[acp] methyl ester => 3-Ketoglutaryl-[acp] methyl ester. Malonyl-[acp] methyl ester + Malonyl-[acyl-carrier protein] <=> 3-Ketoglutaryl-[acp] methyl ester + CO2 + Acyl-carrier protein (R10115, EC 2.3.1.179). Catalysed by 3-oxoacyl-[acyl-carrier-protein] synthase II: AciPR4_0288, AciPR4_2110.
(3) 3-Ketoglutaryl-[acp] methyl ester => 3-Hydroxyglutaryl-[acp] methyl ester. 3-Ketoglutaryl-[acp] methyl ester + NADPH + H+ <=> 3-Hydroxyglutaryl-[acp] methyl ester + NADP+ (R10116, EC 1.1.1.100). Catalysed by 3-oxoacyl-[acyl-carrier protein] reductase: AciPR4_0400, AciPR4_0689, AciPR4_3005, AciPR4_3686, AciPR4_3938, AciPR4_4140.
(4) 3-Hydroxyglutaryl-[acp] methyl ester => Enoylglutaryl-[acp] methyl ester. 3-Hydroxyglutaryl-[acp] methyl ester <=> Enoylglutaryl-[acp] methyl ester + H2O (R10117, EC 4.2.1.59). Catalysed by 3-hydroxyacyl-[acyl-carrier-protein] dehydratase: AciPR4_3684.
(5) Enoylglutaryl-[acp] methyl ester => Glutaryl-[acp] methyl ester. Enoylglutaryl-[acp] methyl ester + NADPH + H+ <=> Glutaryl-[acp] methyl ester + NADP+ (R10118, EC 1.3.1.10). Catalysed by enoyl-[acyl-carrier protein] reductase I: AciPR4_0933.
(6) Glutaryl-[acp] methyl ester => 3-Ketopimeloyl-[acp] methyl ester. Glutaryl-[acp] methyl ester + Malonyl-[acyl-carrier protein] <=> 3-Ketopimeloyl-[acp] methyl ester + CO2 + Acyl-carrier protein (R10119, EC 2.3.1.179). Catalysed by 3-oxoacyl-[acyl-carrier-protein] synthase II: AciPR4_0288, AciPR4_2110.
(7) 3-Ketopimeloyl-[acp] methyl ester => 3-Hydroxypimeloyl-[acp] methyl ester. 3-Ketopimeloyl-[acp] methyl ester + NADPH + H+ <=> 3-Hydroxypimeloyl-[acp] methyl ester + NADP+ (R10120, EC 1.1.1.100). Catalysed by 3-oxoacyl-[acyl-carrier protein] reductase: AciPR4_0400, AciPR4_0689, AciPR4_3005, AciPR4_3686, AciPR4_3938, AciPR4_4140.
(8) 3-Hydroxypimeloyl-[acp] methyl ester => Enoylpimeloyl-[acp] methyl ester. 3-Hydroxypimeloyl-[acp] methyl ester <=> Enoylpimeloyl-[acp] methyl ester + H2O (R10121, EC 4.2.1.59). Catalysed by 3-hydroxyacyl-[acyl-carrier-protein] dehydratase: AciPR4_3684.
(9) Enoylpimeloyl-[acp] methyl ester => Pimeloyl-[acyl-carrier protein] methyl ester. Enoylpimeloyl-[acp] methyl ester + NADPH + H+ <=> Pimeloyl-[acyl-carrier protein] methyl ester + NADP+ (R10122, EC 1.3.1.10). Catalysed by enoyl-[acyl-carrier protein] reductase I: AciPR4_0933.
(10) Pimeloyl-[acyl-carrier protein] methyl ester => Pimeloyl-[acyl-carrier protein]. Reaction R09725. No gene is listed for this step.

Further reactions
Dethiobiotin => Biotin. Dethiobiotin + Sulfur donor + 2 S-Adenosyl-L-methionine + 2 e- + 2 H+ <=> Biotin + 2 L-Methionine + 2 5'-Deoxyadenosine (R01078, EC 2.8.1.6). Catalysed by biotin synthase: AciPR4_3606.
Biotin => Biotinyl-5'-AMP. ATP + Biotin <=> Diphosphate + Biotinyl-5'-AMP (R01074, EC 6.3.4.15). Catalysed by BirA family transcriptional regulator, biotin operon repressor / biotin---[acetyl-CoA-carboxylase] ligase: AciPR4_0523.
Biotinyl-5'-AMP => Holo-[carboxylase]. Biotinyl-5'-AMP + Apo-[carboxylase] <=> AMP + Holo-[carboxylase] (R05145, EC 6.3.4.15). Catalysed by BirA family transcriptional regulator, biotin operon repressor / biotin---[acetyl-CoA-carboxylase] ligase: AciPR4_0523.

Name of this pathway: Biotin metabolism - Terriglobus saanensis
KEGG pathway tsa00780
Class: Metabolism > Metabolism of cofactors and vitamins

Biotin (vitamin H or vitamin B7) is the essential cofactor of biotin-dependent carboxylases, such as pyruvate carboxylase and acetyl-CoA carboxylase. Mammals cannot synthesize biotin, while in bacteria, fungi, and plants it is synthesized from pimelate thioester through different pathways. In E. coli and many organisms, pimelate thioester is derived from malonyl-ACP. The pathway starts with the methylation to malonyl-ACP methyl ester, followed by the fatty acid chain elongation cycle to form pimeloyl-ACP methyl ester, which is then demethylated to form pimeloyl-ACP. Pimeloyl-ACP is converted to biotin through the final four steps in the biotin bicyclic ring assembly, which are conserved among biotin-producing organisms. In B. subtilis, biotin is derived from pimeloyl-ACP formed by oxidative cleavage of long-chain acyl-ACPs. Some bacteria synthesize biotin from pimeloyl-CoA derived from pimelate. Biotin is covalently attached to biotin-dependent carboxylase by biotin protein ligase, also known as holocarboxylase synthase in mammals, to form an active holocarboxylase. After degradation of the biotinylated carboxylase into biocytin, it is further degraded by biotinidase to release free biotin, which is recycled in holocarboxylase synthesis. Biotin is catabolized by beta-oxidation of the valeric acid side chain or oxidation of sulfur in the heterocyclic ring.
